A KEGG organism pathway
Organism: Seohaeicola sp. tig00000074 (Prokaryotes > Bacteria > Alphaproteobacteria > Seohaeicola)
The steps and any description are KEGG's general ones. This genome's genes are matched to them by orthology.
Only part of this genome's gene assignments is listed here.

Reaction sequence 1
1) Choline => Betaine aldehyde. Choline + Acceptor <=> Betaine aldehyde + Reduced acceptor (R01025, EC 1.1.99.1). Catalysed by choline dehydrogenase: betA (ACMUJL_17215).
2) Betaine aldehyde => Betaine. Betaine aldehyde + NAD+ + H2O <=> Betaine + NADH + 2 H+ (R02565, EC 1.2.1.8). Catalysed by betaine-aldehyde dehydrogenase: betB (ACMUJL_17210). Alternatively: Betaine aldehyde + NADP+ + H2O <=> Betaine + NADPH + 2 H+ (R02566, EC 1.2.1.8). Catalysed by betaine-aldehyde dehydrogenase: betB.

Reaction sequence 2 (genes listed for only part of it)
1) Tetrahydrofolate <=> 5,10-Methylenetetrahydrofolate. 5,10-Methylenetetrahydrofolate + Glycine + H2O <=> Tetrahydrofolate + L-Serine (R00945, EC 2.1.2.1). Catalysed by glycine hydroxymethyltransferase: glyA (ACMUJL_06370).
2) 5,10-Methylenetetrahydrofolate <=> 5,10-Methenyltetrahydrofolate. 5,10-Methylenetetrahydrofolate + NADP+ <=> 5,10-Methenyltetrahydrofolate + NADPH (R01220, EC 1.5.1.5). Catalysed by methylenetetrahydrofolate dehydrogenase (NADP+) / methenyltetrahydrofolate cyclohydrolase: folD (ACMUJL_04235).
3) 5,10-Methenyltetrahydrofolate <=> 10-Formyltetrahydrofolate. 5,10-Methenyltetrahydrofolate + H2O <=> 10-Formyltetrahydrofolate + H+ (R01655, EC 3.5.4.9). Catalysed by methylenetetrahydrofolate dehydrogenase (NADP+) / methenyltetrahydrofolate cyclohydrolase: folD.
4) 10-Formyltetrahydrofolate <=> Tetrahydrofolate. Reaction R00943.

Reaction sequence 3 (genes listed for only part of it)
1) L-Methionine => S-Adenosyl-L-methionine. Orthophosphate + Diphosphate + S-Adenosyl-L-methionine <=> ATP + L-Methionine + H2O (R00177, EC 2.5.1.6). Catalysed by S-adenosylmethionine synthetase: metK (ACMUJL_07860).
2) S-Adenosyl-L-methionine => S-Adenosyl-L-homocysteine. Reaction R04858.
3) S-Adenosyl-L-homocysteine => L-Homocysteine. S-Adenosyl-L-homocysteine + H2O <=> Adenosine + L-Homocysteine (R00192, EC 3.13.2.1). Catalysed by adenosylhomocysteinase: ahcY (ACMUJL_12280).
4) L-Serine + L-Homocysteine => L-Cystathionine. Reaction R01290.

Further reactions
- Tetrahydrofolate <=> 5,10-Methylenetetrahydrofolate. [Protein]-S8-aminomethyldihydrolipoyllysine + Tetrahydrofolate <=> Dihydrolipoylprotein + 5,10-Methylenetetrahydrofolate + Ammonia (R04125, EC 2.1.2.10). Catalysed by glycine cleavage system T protein (aminomethyltransferase): gcvT (ACMUJL_15330).
- 5,10-Methylenetetrahydrofolate <=> Tetrahydrofolate. 5,10-Methylenetetrahydrofolate + dUMP + NADPH + H+ <=> Tetrahydrofolate + dTMP + NADP+ (R06613, EC 2.1.1.148). Catalysed by thymidylate synthase (FAD): thyX (ACMUJL_04150).
- 5,10-Methenyltetrahydrofolate => Folinic acid. Folinic acid <=> 5,10-Methenyltetrahydrofolate + H2O (R02300, EC 2.1.2.10). Catalysed by glycine cleavage system T protein (aminomethyltransferase): gcvT.
- 5,10-Methenyltetrahydrofolate => Tetrahydrofolate. 5'-Phosphoribosylglycinamide + 5,10-Methenyltetrahydrofolate + H2O <=> 5'-Phosphoribosyl-N-formylglycinamide + Tetrahydrofolate (R04326, EC 2.1.2.2). Catalysed by phosphoribosylglycinamide formyltransferase 1: purN (ACMUJL_20270).
- 10-Formyltetrahydrofolate => Tetrahydrofolate. 10-Formyltetrahydrofolate + H2O <=> Formate + Tetrahydrofolate (R00944, EC 3.5.1.10). Catalysed by formyltetrahydrofolate deformylase: purU (ACMUJL_04395).
- 10-Formyltetrahydrofolate <=> Tetrahydrofolate. 10-Formyltetrahydrofolate + 5'-Phosphoribosylglycinamide <=> Tetrahydrofolate + 5'-Phosphoribosyl-N-formylglycinamide (R04325, EC 2.1.2.2). Catalysed by phosphoribosylglycinamide formyltransferase 1: purN.
- 10-Formyltetrahydrofolate <=> Tetrahydrofolate. 10-Formyltetrahydrofolate + 1-(5'-Phosphoribosyl)-5-amino-4-imidazolecarboxamide <=> Tetrahydrofolate + 1-(5'-Phosphoribosyl)-5-formamido-4-imidazolecarboxamide (R04560, EC 2.1.2.3). Catalysed by phosphoribosylaminoimidazolecarboxamide formyltransferase / IMP cyclohydrolase: purH (ACMUJL_13425).

Other genes on the map
- gcvP (ACMUJL_15340): glycine cleavage system P protein (glycine dehydrogenase) [K00281; EC 1.4.4.2]
- lpdA (ACMUJL_02635): dihydrolipoyl dehydrogenase [K00382; EC 1.8.1.4]
- lpdA (ACMUJL_14900): dihydrolipoyl dehydrogenase [K00382; EC 1.8.1.4]
- gcvH (ACMUJL_15335): glycine cleavage system H protein [K02437]

This pathway is One carbon pool by folate - Seohaeicola sp. tig00000074.
KEGG pathway seoh00670
Class: Metabolism > Metabolism of cofactors and vitamins

Modules complete in this genome
- Betaine biosynthesis, choline => betaine (M00555)
- Glycine cleavage system (M00621)
